EMBL GEMs Rhodococcus yunnanensis NBRC 103083: Citric Acid Cycle
Organism: Rhodococcus yunnanensis NBRC 103083
13 reactions and 20 genes.
The model file names no subsystems; reactions are grouped by the subsystem or pathway that their identifiers have in BiGG, VMH, KEGG or MetaCyc, so a group may be only a fragment of its pathway.

1. Oxoglutarate dehydrogenase (dihydrolipoamide S-succinyltransferase) (AKGDb), EC 2.3.1.61
   Coenzyme A + S Succinyldihydrolipoamide => Succinyl-CoA + Dihydrolipoamide  (cytosol)
   Genes: WP_072802338.1

2. Succinyl-CoA synthetase (ADP-forming) (SUCOAS), EC 6.2.1.5
   ATP + Coenzyme A + Succinate <=> ADP + Phosphate + Succinyl-CoA  (cytosol)
   Genes: WP_072805405.1 and WP_072805406.1

3. Fumarate reductase (FRD3), EC 1.3.99.1
   2-Demethylmenaquinol 8 + Fumarate => 2-Demethylmenaquinone 8 + Succinate  (cytosol)
   Genes: (WP_072802706.1 and WP_072807207.1 and WP_072807208.1 and WP_072807232.1) or (WP_072807206.1 and WP_072807207.1 and WP_072807208.1 and WP_072807232.1)

4. Fumarase (FUM), EC 4.2.1.2
   Fumarate + H2O <=> L-Malate  (cytosol)
   Genes: WP_072805575.1

5. Malate dehydrogenase (ubiquinone 8 as acceptor) (MDH2)
   L-Malate + Ubiquinone-8 => Oxaloacetate + Ubiquinol-8  (cytosol)
   Genes: WP_072802126.1 or WP_072803228.1

6. Citrate synthase (CS), EC 2.3.3.3
   Acetyl-CoA + H2O + Oxaloacetate => Citrate + Coenzyme A + H+  (cytosol)
   Genes: WP_072805306.1 or WP_072805309.1 or WP_072806185.1 or WP_072806186.1

7. Aconitase (ACONT), EC 4.2.1.3
   Citrate <=> Isocitrate  (cytosol)
   Genes: WP_072801862.1

8. Isocitrate dehydrogenase (NADP) (ICDHyr), EC 1.1.1.42
   Isocitrate + Nicotinamide adenine dinucleotide phosphate <=> 2-Oxoglutarate + CO2 + Nicotinamide adenine dinucleotide phosphate - reduced  (cytosol)
   Genes: WP_072804175.1 or WP_072807184.1

9. 2 oxoglutarate decarboxylase (OXGDC), EC 4.1.1.71
   2-Oxoglutarate + H+ => CO2 + Succinic semialdehyde  (cytosol)
   Genes: WP_072806867.1

10. Citrate lyase (CITL), EC 4.1.3.6
   Citrate => Acetate + Oxaloacetate  (cytosol)
   Genes: WP_072805931.1

11. Malate dehydrogenase (menaquinone 8 as acceptor) (MDH3)
   L-Malate + Menaquinone 8 => Menaquinol 8 + Oxaloacetate  (cytosol)
   Genes: WP_072802126.1 or WP_072803228.1

12. Fumarate reductase (FRD2)
   Fumarate + Menaquinol 8 => Menaquinone 8 + Succinate  (cytosol)
   Genes: (WP_072802706.1 and WP_072807207.1 and WP_072807208.1 and WP_072807232.1) or (WP_072807206.1 and WP_072807207.1 and WP_072807208.1 and WP_072807232.1)

13. Succinate dehydrogenase (SUCD1), EC 1.3.5.1
   Flavin adenine dinucleotide reduced + Fumarate => Flavin adenine dinucleotide oxidized + Succinate  (cytosol)
   Genes: (WP_072802706.1 and WP_072807207.1 and WP_072807208.1 and WP_072807232.1) or (WP_072807206.1 and WP_072807207.1 and WP_072807208.1 and WP_072807232.1)

Genes: WP_072801862.1, WP_072802338.1, WP_072805931.1, WP_072805306.1, WP_072805309.1, WP_072806185.1, WP_072806186.1, WP_072802706.1, WP_072807207.1, WP_072807208.1, WP_072807232.1, WP_072807206.1, WP_072805575.1, WP_072804175.1, WP_072807184.1, WP_072802126.1, WP_072803228.1, WP_072806867.1, WP_072805405.1, WP_072805406.1